Tricarboxylic acid cycle in Kribbella rubisoli

Class: Carbohydrate metabolism. Proteins placed by automatic annotation (unreviewed entries).

Sub-pathway: isocitrate from oxaloacetate
Step 1 of 2: citrate synthase (unknown stereospecificity) (EC 2.3.3.16); citrate (Si)-synthase (EC 2.3.3.1). Genes: EV645_1719 (A0A4Q7X8Z2), EV645_7362 (A0A4V2FUT8)
  oxaloacetate + acetyl-CoA + H2O = citrate + CoA + H(+) [RHEA:16845]
Step 2 of 2: aconitate hydratase (EC 4.2.1.3). Genes: EV645_8199 (A0A4Q7VY33), EV645_1405 (A0A4Q7X949)
  citrate = D-threo-isocitrate [RHEA:10336]

Sub-pathway: succinyl-CoA from 2-oxoglutarate (dehydrogenase route)
Step 1 of 1: dihydrolipoyllysine-residue succinyltransferase (EC 2.3.1.61); oxoglutarate dehydrogenase (succinyl-transferring) (EC 1.2.4.2). Genes: EV645_0653 (A0A4Q7X5U2)
  N(6)-[(R)-dihydrolipoyl]-L-lysyl-[protein] + succinyl-CoA = N(6)-[(R)-S(8)-succinyldihydrolipoyl]-L-lysyl-[protein] + CoA [RHEA:15213]
  N(6)-[(R)-lipoyl]-L-lysyl-[protein] + 2-oxoglutarate + H(+) = N(6)-[(R)-S(8)-succinyldihydrolipoyl]-L-lysyl-[protein] + CO2 [RHEA:12188]

Sub-pathway: succinate from succinyl-CoA (ligase route)
Step 1 of 1: succinate--CoA ligase (ADP-forming) (EC 6.2.1.5); succinate--CoA ligase (GDP-forming) (EC 6.2.1.4). Genes: sucD (EV645_2961, A0A4Q7WXP4), sucC (EV645_2960, A0A4Q7WYX6), sucD (EV645_4029, A0A4Q7X0P6), sucC (EV645_4030, A0A4Q7X212)
  succinate + ATP + CoA = succinyl-CoA + ADP + phosphate [RHEA:17661]
  GTP + succinate + CoA = succinyl-CoA + GDP + phosphate [RHEA:22120]

Sub-pathway: fumarate from succinate (eukaryal route)
Step 1 of 1: succinate dehydrogenase (EC 1.3.5.1). Genes: EV645_3033 (A0A4Q7WZN5)
  a quinone + succinate = fumarate + a quinol [RHEA:40523]

Sub-pathway: (S)-malate from fumarate
Step 1 of 1: fumarate hydratase (EC 4.2.1.2). Genes: fumC (EV645_1077, A0A4Q7X721)
  (S)-malate = fumarate + H2O [RHEA:12460]

Not placed at a step:
Other members. Genes: EV645_7361 (A0A4Q7W2X4), EV645_6144 (A0A4Q7WLM3), EV645_1474 (A0A4Q7X918)
